Sec pathway in Gleimia hominis UMB0859

Genome GCF_002871945.2 (Actinomycetota); 7 of 9 orthologous groups present.

- SecA, Preprotein translocase subunit SecA (COG0653): CJ187_RS01545 (WP_102216055.1, 924 aa)
- SecE, Preprotein translocase subunit SecE (COG0690): CJ187_RS00425 (WP_102216255.1, 78 aa)
- SecG, Protein translocase subunit SecG (COG1314): CJ187_RS02955 (WP_102215822.1, 80 aa)
- SecY, Preprotein translocase subunit SecY (COG0201): CJ187_RS00595 (WP_102216224.1, 430 aa)
- Srp, Signal recognition particle GTPase Srp/Ffh (COG0541): CJ187_RS04615 (WP_102217226.1, 524 aa)
- FtsY, Signal recognition particle GTPase FtsY (COG0552): CJ187_RS04620 (WP_102217225.1, 396 aa)
- YidC, Membrane protein insertase Oxa1/YidC/SpoIIIJ (COG0706): CJ187_RS07735 (WP_102216997.1, 443 aa)
Not found in this genome: SecB (COG1952), Oxa1 (COG1422)
